L-arginine biosynthesis in Salipiger thiooxidans

Class: Amino-acid biosynthesis. Proteins placed by automatic annotation (unreviewed entries).

Sub-pathway: N(2)-acetyl-L-ornithine from L-glutamate
Step 1 of 4: amino-acid N-acetyltransferase (EC 2.3.1.1); glutamate N-acetyltransferase (EC 2.3.1.35). Genes: argJ (SAMN04488105_103320, A0A1G7CU44)
  L-glutamate + acetyl-CoA = N-acetyl-L-glutamate + CoA + H(+) [RHEA:24292]
  N(2)-acetyl-L-ornithine + L-glutamate = N-acetyl-L-glutamate + L-ornithine [RHEA:15349]
Step 2 of 4: acetylglutamate kinase (EC 2.7.2.8). Genes: argB (SAMN04488105_12731, A0A1G7LVF9)
  N-acetyl-L-glutamate + ATP = N-acetyl-L-glutamyl 5-phosphate + ADP [RHEA:14629]
Step 3 of 4: N-acetyl-gamma-glutamyl-phosphate reductase (EC 1.2.1.38). Genes: argC (SAMN04488105_11784, A0A1G7K7Z9), argC (SAMN04488105_12150, A0A1G7L344)
  N-acetyl-L-glutamate 5-semialdehyde + phosphate + NADP(+) = N-acetyl-L-glutamyl 5-phosphate + NADPH + H(+) [RHEA:21588]
Step 4 of 4: acetylornithine transaminase (EC 2.6.1.11). Genes: argD (SAMN04488105_101253, A0A1G7AMH2)
  N(2)-acetyl-L-ornithine + 2-oxoglutarate = N-acetyl-L-glutamate 5-semialdehyde + L-glutamate [RHEA:18049]

Sub-pathway: carbamoyl phosphate from bicarbonate
Step 1 of 1: carbamoyl-phosphate synthase (glutamine-hydrolyzing) (EC 6.3.5.5). Genes: carA (SAMN04488105_101196, A0A1G7AJQ7)
  hydrogencarbonate + L-glutamine + 2 ATP + H2O = carbamoyl phosphate + L-glutamate + 2 ADP + phosphate + 2 H(+) [RHEA:18633]
  L-glutamine + H2O = L-glutamate + NH4(+) [RHEA:15889]
Step 1 of 1: carbamoyl-phosphate synthase (glutamine-hydrolyzing) (EC 6.3.5.5); carbamoyl-phosphate synthase (ammonia) (EC 6.3.4.16). Genes: carB (SAMN04488105_103295, A0A1G7CQL0)
  hydrogencarbonate + L-glutamine + 2 ATP + H2O = carbamoyl phosphate + L-glutamate + 2 ADP + phosphate + 2 H(+) [RHEA:18633]
  hydrogencarbonate + NH4(+) + 2 ATP = carbamoyl phosphate + 2 ADP + phosphate + 2 H(+) [RHEA:18029]

Sub-pathway: L-arginine from L-ornithine and carbamoyl phosphate
Step 2 of 3: argininosuccinate synthase (EC 6.3.4.5). Genes: argG (SAMN04488105_103179, A0A1G7CIU3)
  L-citrulline + L-aspartate + ATP = 2-(N(omega)-L-arginino)succinate + AMP + diphosphate + H(+) [RHEA:10932]
Step 3 of 3: argininosuccinate lyase (EC 4.3.2.1). Genes: argH (SAMN04488105_103284, A0A1G7CS85)
  2-(N(omega)-L-arginino)succinate = fumarate + L-arginine [RHEA:24020]
